One subsystem of EMBL GEMs Pseudorhizobium pelagicum R1 200B4, a genome-scale metabolic model of Pseudorhizobium pelagicum R1 200B4: 8 reactions and 7 genes.
The model file names no subsystems; reactions are grouped by the subsystem or pathway that their identifiers have in BiGG, VMH, KEGG or MetaCyc, so a group may be only a fragment of its pathway.

1. 4 hydroxyphenylacetate 3 monooxygenase FADH2, EC 1.14.14.9
   FADH2 + O2 + 4-Hydroxyphenylacetate -> FAD + H2O + 3-4-Dihydroxyphenylacetate  (cytosol)
   Genes: WP_037162460.1

2. 3 4 dihydroxyphenylacetate 2 3 dioxygenase, EC 1.13.11.15
   O2 + 3-4-Dihydroxyphenylacetate -> H+ + 2-Hydroxy-5-carboxymethylmuconate-Semialdehyde  (cytosol)

3. 4 carboxy 2 hydroxymuconate 6 semialdehyde dehydrogenase, EC 1.2.1.60
   H2O + NAD+ + 2-Hydroxy-5-carboxymethylmuconate-Semialdehyde -> 2 H+ + NADH + 5-Carboxymethyl-2-hydroxymuconate  (cytosol)

4. 5 carboxymethyl 2 hydroxymuconate delta isomerase, EC 5.3.3.10
   5-Carboxymethyl-2-hydroxymuconate -> 5-Carboxy-2-oxohept-3-enedioate  (cytosol)

5. 5 carboxy 2 oxohept 3 enedioate decarboxylation
   H+ + 5-Carboxy-2-oxohept-3-enedioate -> CO2 + 2-Hydroxyhepta-2-4-dienedioate  (cytosol)
   Genes: WP_037168460.1 or WP_037168819.1

6. 2hh24dd hydratase
   H2O + 2-Hydroxyhepta-2-4-dienedioate -> 4-Hydroxy-2-ketopimelate  (cytosol)

7. 4h2kpi Lyase, EC 4.1.2.52
   4-Hydroxy-2-ketopimelate -> Pyruvate + Succinic semialdehyde  (cytosol)
   Genes: WP_037167518.1

8. 4 hydroxyphenylacetate 3 monooxygenase nadh, EC 1.14.14.9
   H+ + NADH + O2 + 4-Hydroxyphenylacetate -> H2O + NAD+ + 3-4-Dihydroxyphenylacetate  (cytosol)
   Genes: WP_037162460.1 or WP_037162465.1 or WP_037163745.1 or WP_051776361.1

Genes: WP_037167518.1, WP_037162460.1, WP_037162465.1, WP_037163745.1, WP_051776361.1, WP_037168460.1, WP_037168819.1

Subsystem: 4 hydroxyphenylacetate catabolism